Chorismate biosynthesis in [Collinsella] massiliensis

Class: Metabolic intermediate biosynthesis. Proteins placed by automatic annotation (unreviewed entries).

Sub-pathway: chorismate from D-erythrose 4-phosphate and phosphoenolpyruvate
Step 1 of 7: 3-deoxy-7-phosphoheptulonate synthase (EC 2.5.1.54). Genes: B5G02_02310 (A0A1Y3XV16)
  D-erythrose 4-phosphate + phosphoenolpyruvate + H2O = 7-phospho-2-dehydro-3-deoxy-D-arabino-heptonate + phosphate [RHEA:14717]
Step 2 of 7: 3-dehydroquinate synthase (EC 4.2.3.4). Genes: aroB (B5G02_04035, A0A1Y3XX96)
  7-phospho-2-dehydro-3-deoxy-D-arabino-heptonate = 3-dehydroquinate + phosphate [RHEA:21968]
Step 3 of 7: 3-dehydroquinate dehydratase (EC 4.2.1.10). Genes: aroQ (B5G02_04060, A0A1Y3XTT8)
  3-dehydroquinate = 3-dehydroshikimate + H2O [RHEA:21096]
Step 5 of 7: shikimate kinase (EC 2.7.1.71). Genes: aroK (B5G02_04110, A0A1Y3XTU5), aroK (B5G02_04055, A0A1Y3XU01)
  shikimate + ATP = 3-phosphoshikimate + ADP + H(+) [RHEA:13121]
Step 6 of 7: 3-phosphoshikimate 1-carboxyvinyltransferase (EC 2.5.1.19). Genes: aroA (B5G02_04040, A0A1Y3Y0M6)
  3-phosphoshikimate + phosphoenolpyruvate = 5-O-(1-carboxyvinyl)-3-phosphoshikimate + phosphate [RHEA:21256]
Step 7 of 7: chorismate synthase (EC 4.2.3.5). Genes: aroC (B5G02_04045, A0A1Y3Y3N5)
  5-O-(1-carboxyvinyl)-3-phosphoshikimate = chorismate + phosphate [RHEA:21020]
